UTP and CTP dephosphorylation II

Organism: Cannabis sativa Purple Kush
Source: Csativa_pkCyc enzyme list, placed on PMN pathways by enzyme name (computationally predicted pathway/genome database)

Steps:
1. ATP + UTP + L-glutamine + H2O => 2 H+ + ADP + phosphate + CTP + L-glutamate (EC 6.3.4.2; CTPSYN-RXN)
   enzyme: CTP synthetase, encoded by PK29268.1, PK25893.1, PK16897.1
2. 2 H2O + CTP => 2 H+ + 2 phosphate + CMP (EC 3.6.1.5; RXN-12200)
   no enzyme is linked to this step in the database
3. 2 H2O + UTP => 2 H+ + 2 phosphate + UMP (EC 3.6.1.5; RXN-12199)
   no enzyme is linked to this step in the database

Genes (3): PK29268.1, PK25893.1, PK16897.1

Identifier: PWY-7177
Synonyms: pyrimidine nucleotides dephosphorylation
Pathway class: UTP and CTP Dephosphorylation
Evidence in the reference record: computational

Summary (from the reference record of this pathway):
The key enzyme of this pathway is apyrase (EC 3.6.1.5, apyrase). Apyrases are active against both di- and triphosphate nucleotides (NDPs and NTPs) and hydrolyze NTPs to nucleotide monophosphates (NMPs) in two distinct successive phosphate-releasing steps, with NDPs as intermediates. They are widely distributed in eukaryotic cells from yeast [PMID 10409709] to mammals [PMID 9556635], but similar enzymes have also been reported in bacteria [PMID 15576788]. They differ from ATPases, which specifically hydrolyze ATP, by hydrolyzing both ATP and ADP (although the relative rates of ATP and ADP hydrolysis differ depending on the species) [PMID 8611638]. Apyrases can be divided into ecto-apyrases, in which the catalytic domain is outside the cell [PMID 7721538], and endo-apyrases, with the catalytic site inside the cell [PMID 8611638]. Ecto-apyrases participate in neurotransmission, blood platelet aggregation, and pressure regulation. Endo-apyrases are involved in protein glycosylation and sugar level control and in regulation of membrane integrity. Apyrases are well studied in lower [PMID 8703025, 10409709, 12686557] and higher eukaryotes [PMID 9364474, 11985621, 15122917, 16752921], and less so in plants [PMID 8579614, 17434987]. They appear to be absent from bacteria and archaea. Apyrases are involved in many functions, and the pathway may be utilized in different capacities depending on specific cases. One case that has been studied involves protein and lipid glycosylation within the Golgi apparatus. NDP-sugars are synthesized in the cytosol and translocated into the Golgi lumen via specific membrane carriers. After transfer of sugar residues to proteins and lipids by galactosyltransferases, the resulting NDPs is likely hydrolyzed by the apyrases to NMPs. In this way, the NDPs, which are highly inhibitory to galactosyltransferases, do not accumulate in the lumen of the Golgi apparatus. The NMPs then exit the Golgi lumen by exchange with new cytosolic NDP-sugars via an anti-porter [PMID 9204706, 10409709].
